TRNA-queuosine biosynthesis in Chloroherpeton thalassium ATCC 35110

Class: tRNA modification. Proteins placed by automatic annotation (unreviewed entries).

Member: tRNA-guanosine(34) preQ1 transglycosylase (EC 2.4.2.29). Genes: tgt (Ctha_0360, B3QU33)
  7-aminomethyl-7-carbaguanine + guanosine(34) in tRNA = 7-aminomethyl-7-carbaguanosine(34) in tRNA + guanine [RHEA:24104]
Member: S-adenosylmethionine:tRNA ribosyltransferase-isomerase (EC 2.4.99.17). Genes: queA (Ctha_0516, B3QV33)
  7-aminomethyl-7-carbaguanosine(34) in tRNA + S-adenosyl-L-methionine = epoxyqueuosine(34) in tRNA + adenine + L-methionine + 2 H(+) [RHEA:32155]
